Organism: Quercus lobata
Source: MapMan bin assignment (PLAZA 5.0)

Genes assigned to this bin (3):
- LOC115955990 (40S ribosomal protein S8-like)
- LOC115962157 (40S ribosomal protein S8-like)
- LOC115995493 (40S ribosomal protein S8)

MapMan bin: Protein biosynthesis > ribosome biogenesis > small ribosomal subunit (SSU) > SSU proteome > component RPS8
Identifier: 17.1.3.1.9
Parent bin: Protein biosynthesis > ribosome biogenesis > small ribosomal subunit (SSU) > SSU proteome
